Organism: Burkholderia latens. Proteins placed by automatic annotation (unreviewed entries).

Member: 3-hydroxyacyl-CoA dehydrogenase (EC 1.1.1.35). Genes: F7R21_23030 (A0A6H9SIM0), F7R21_24980 (A0A6H9STS0), F7R21_24160 (A0A6H9T7W0)
  a (3S)-3-hydroxyacyl-CoA + NAD(+) = a 3-oxoacyl-CoA + NADH + H(+) [RHEA:22432]

Pathway: fatty acid beta-oxidation (lipid metabolism) in Burkholderia latens.
